# Nitrotoluene degradation - Streptomyces hygroscopicus subsp. jinggangensis TL01
KEGG pathway sho00633
Organism: Streptomyces hygroscopicus subsp. jinggangensis TL01 (Prokaryotes > Bacteria > Actinomycetota > Streptomyces)
The steps and any description are KEGG's general ones. This genome's genes are matched to them by orthology.
Class: Metabolism > Xenobiotics biodegradation and metabolism

Reactions:
* Trinitrotoluene => 4-Hydroxylamino-2,6-dinitrotoluene. Trinitrotoluene + 2 NADPH + 2 H+ <=> 4-Hydroxylamino-2,6-dinitrotoluene + 2 NADP+ + H2O (R08014, EC 1.-.-.-). Catalysed by N-ethylmaleimide reductase: SHJGH_0024.
* 2,4-Diamino-6-nitrotoluene <=> 2,4-Diamino-6-hydroxylaminotoluene (R08034, EC 1.12.99.6). Catalysed by hydrogenase large subunit: SHJGH_1727; hydrogenase small subunit: SHJGH_1726.
* Trinitrotoluene => 4-Hydroxylamino-2,6-dinitrotoluene. Trinitrotoluene + 2 NADH + 2 H+ <=> 4-Hydroxylamino-2,6-dinitrotoluene + 2 NAD+ + H2O (R08017, EC 1.-.-.-). Catalysed by N-ethylmaleimide reductase: SHJGH_0024.
* Trinitrotoluene => 2-Hydroxylamino-4,6-dinitrotoluene. Trinitrotoluene + 2 NADH + 2 H+ <=> 2-Hydroxylamino-4,6-dinitrotoluene + 2 NAD+ + H2O (R08042, EC 1.-.-.-). Catalysed by N-ethylmaleimide reductase: SHJGH_0024.
